A KEGG organism pathway
Organism: Bordetella avium (Prokaryotes > Bacteria > Betaproteobacteria > Bordetella)
Projected from a reference pathway through KEGG orthologs, so not all of it need apply to this organism.

## Reactions
* 1D-myo-Inositol 3-phosphate => myo-Inositol. 1D-myo-Inositol 3-phosphate + H2O <=> myo-Inositol + Orthophosphate (R01187, EC 3.1.3.25). Catalysed by myo-inositol-1(or 4)-monophosphatase: suhB2 (BAV2568), suhB3 (BAV2857).
* 1-Phosphatidyl-D-myo-inositol => Inositol 1-phosphate. 1-Phosphatidyl-D-myo-inositol + H2O <=> Inositol 1-phosphate + 1,2-Diacyl-sn-glycerol (R03332, EC 3.1.4.3). Catalysed by phospholipase C: plcN2 (BAV1803), plcN1 (BAV1084).
* Inositol 1-phosphate => myo-Inositol. Inositol 1-phosphate + H2O <=> myo-Inositol + Orthophosphate (R01185, EC 3.1.3.25). Catalysed by myo-inositol-1(or 4)-monophosphatase: suhB2, suhB3.
* 3-Oxopropanoate => Acetyl-CoA. 3-Oxopropanoate + CoA + NAD+ <=> Acetyl-CoA + CO2 + NADH + H+ (R00705, EC 1.2.1.18, 1.2.1.27). Catalysed by malonate-semialdehyde dehydrogenase (acetylating) / methylmalonate-semialdehyde dehydrogenase: BAV1141, mmsA (BAV0503), mmsA (BAV1917).
* 3-Oxopropanoate => Acetyl-CoA. 3-Oxopropanoate + CoA + NADP+ <=> Acetyl-CoA + CO2 + NADPH + H+ (R00706, EC 1.2.1.18). Catalysed by malonate-semialdehyde dehydrogenase (acetylating) / methylmalonate-semialdehyde dehydrogenase: BAV1141, mmsA.
* Glycerone phosphate => D-Glyceraldehyde 3-phosphate. D-Glyceraldehyde 3-phosphate <=> Glycerone phosphate (R01015, EC 5.3.1.1). Catalysed by triosephosphate isomerase (TIM): tpiA (BAV2659).
* myo-Inositol 4-phosphate => myo-Inositol. myo-Inositol 4-phosphate + H2O <=> myo-Inositol + Orthophosphate (R01186, EC 3.1.3.25). Catalysed by myo-inositol-1(or 4)-monophosphatase: suhB2, suhB3.

The pathway described above: Inositol phosphate metabolism - Bordetella avium
KEGG pathway bav00562
Class: Metabolism > Carbohydrate metabolism
